Histidine metabolism - Methanochimaera problematica
KEGG pathway mefw00340
Organism: Methanochimaera problematica (Prokaryotes > Archaea > Methanobacteriota > Methanochimaera)
Genes are placed on KEGG's reference pathway by orthology. The organism may not use every step.
Only part of this genome's gene assignments is listed here.
Class: Metabolism > Amino acid metabolism

Histidine biosynthesis, PRPP => histidine (module M00026, partly present)
1) 5-Phospho-alpha-D-ribose 1-diphosphate <=> 1-(5-Phospho-D-ribosyl)-ATP. 1-(5-Phospho-D-ribosyl)-ATP + Diphosphate <=> ATP + 5-Phospho-alpha-D-ribose 1-diphosphate (R01071, EC 2.4.2.17). Catalysed by ATP phosphoribosyltransferase: F1737_01615.
2) 1-(5-Phospho-D-ribosyl)-ATP => Phosphoribosyl-AMP. 1-(5-Phospho-D-ribosyl)-ATP + H2O <=> Phosphoribosyl-AMP + Diphosphate (R04035, EC 3.6.1.31). Catalysed by phosphoribosyl-ATP pyrophosphohydrolase: hisE (F1737_01360).
3) Phosphoribosyl-AMP => 5-(5-Phospho-D-ribosylaminoformimino)-1-(5-phosphoribosyl)-imidazole-4-carboxamide. Phosphoribosyl-AMP + H2O <=> 5-(5-Phospho-D-ribosylaminoformimino)-1-(5-phosphoribosyl)-imidazole-4-carboxamide (R04037, EC 3.5.4.19). Catalysed by phosphoribosyl-AMP cyclohydrolase: hisI (F1737_03310).
4) 5-(5-Phospho-D-ribosylaminoformimino)-1-(5-phosphoribosyl)-imidazole-4-carboxamide <=> N-(5'-Phospho-D-1'-ribulosylformimino)-5-amino-1-(5''-phospho-D-ribosyl)-4-imidazolecarboxamide (R04640, EC 5.3.1.16). Catalysed by phosphoribosylformimino-5-aminoimidazole carboxamide ribotide isomerase: F1737_01325, F1737_01620.
5) N-(5'-Phospho-D-1'-ribulosylformimino)-5-amino-1-(5''-phospho-D-ribosyl)-4-imidazolecarboxamide => D-erythro-1-(Imidazol-4-yl)glycerol 3-phosphate. N-(5'-Phospho-D-1'-ribulosylformimino)-5-amino-1-(5''-phospho-D-ribosyl)-4-imidazolecarboxamide + L-Glutamine <=> D-erythro-1-(Imidazol-4-yl)glycerol 3-phosphate + 1-(5'-Phosphoribosyl)-5-amino-4-imidazolecarboxamide + L-Glutamate (R04558, EC 4.3.2.10). Catalysed by imidazole glycerol-phosphate synthase subunit HisF: hisF (F1737_00515); imidazole glycerol-phosphate synthase subunit HisH: hisH (F1737_03950).
6) D-erythro-1-(Imidazol-4-yl)glycerol 3-phosphate => 3-(Imidazol-4-yl)-2-oxopropyl phosphate. D-erythro-1-(Imidazol-4-yl)glycerol 3-phosphate <=> 3-(Imidazol-4-yl)-2-oxopropyl phosphate + H2O (R03457, EC 4.2.1.19). Catalysed by imidazoleglycerol-phosphate dehydratase: hisB (F1737_01625).
7) 3-(Imidazol-4-yl)-2-oxopropyl phosphate <=> L-Histidinol phosphate. L-Histidinol phosphate + 2-Oxoglutarate <=> 3-(Imidazol-4-yl)-2-oxopropyl phosphate + L-Glutamate (R03243, EC 2.6.1.9). Catalysed by histidinol-phosphate aminotransferase: F1737_01085.
8) L-Histidinol phosphate => L-Histidinol. Reaction R03013.
9) L-Histidinol => L-Histidinal. L-Histidinol + NAD+ <=> L-Histidinal + NADH + H+ (R03012, EC 1.1.1.23). Catalysed by histidinol dehydrogenase: hisD (F1737_01015).
10) L-Histidinal => L-Histidine. L-Histidinal + H2O + NAD+ <=> L-Histidine + NADH + H+ (R01163, EC 1.1.1.23). Catalysed by histidinol dehydrogenase: hisD.
